D-alanine biosynthesis in Fibrisoma limi BUZ 3

Class: Amino-acid biosynthesis. Proteins placed by automatic annotation (unreviewed entries).

Sub-pathway: D-alanine from L-alanine
Step 1 of 1: alanine racemase (EC 5.1.1.1). Genes: BN8_02435 (I2GHH0)
  L-alanine = D-alanine [RHEA:20249]
